Glycogen biosynthesis in Daedalea quercina L-15889

Class: Glycan biosynthesis. Proteins placed by automatic annotation (unreviewed entries).

Member: glycogen(starch) synthase (EC 2.4.1.11). Genes: DAEQUDRAFT_728977 (A0A165NYP2)
  [(1->4)-alpha-D-glucosyl](n) + UDP-alpha-D-glucose = [(1->4)-alpha-D-glucosyl](n+1) + UDP + H(+) [RHEA:18549]
Other members. Genes: DAEQUDRAFT_748347 (A0A165U4Z9)
